EMBL GEMs Thermomonas fusca DSM 15424: Transport, Inner Membrane
Organism: Thermomonas fusca DSM 15424
92 reactions and 25 genes.
The model file names no subsystems; reactions are grouped by the subsystem or pathway that their identifiers have in BiGG, VMH, KEGG or MetaCyc, so a group may be only a fragment of its pathway.

reaction | equation | compartment | EC | gene rule | PMID
1,2 diacylglycerol transport via flipping (periplasm to cytoplasm, n-C14:0) | 1,2-Diacyl-sn-glycerol (ditetradecanoyl, n-C14:0) [periplasm] → 1,2-Diacyl-sn-glycerol (ditetradecanoyl, n-C14:0) [cytosol] | several | - | - | -
1,2 diacylglycerol transport via flipping (periplasm to cytoplasm, n-C14:1) | 1,2-Diacyl-sn-glycerol (ditetradec-7-enoyl, n-C14:1) [periplasm] → 1,2-Diacyl-sn-glycerol (ditetradec-7-enoyl, n-C14:1) [cytosol] | several | - | - | -
1,2 diacylglycerol transport via flipping (periplasm to cytoplasm, n-C16:0) | 1,2-Diacyl-sn-glycerol (dihexadecanoyl, n-C16:0) [periplasm] → 1,2-Diacyl-sn-glycerol (dihexadecanoyl, n-C16:0) [cytosol] | several | - | - | -
1,2 diacylglycerol transport via flipping (periplasm to cytoplasm, n-C16:1) | 1,2-Diacyl-sn-glycerol (dihexadec-9-enoyl, n-C16:1) [periplasm] → 1,2-Diacyl-sn-glycerol (dihexadec-9-enoyl, n-C16:1) [cytosol] | several | - | - | -
1,2 diacylglycerol transport via flipping (periplasm to cytoplasm, n-C18:0) | 1,2-Diacyl-sn-glycerol (dioctadecanoyl, n-C18:0) [periplasm] → 1,2-Diacyl-sn-glycerol (dioctadecanoyl, n-C18:0) [cytosol] | several | - | - | -
1,2 diacylglycerol transport via flipping (periplasm to cytoplasm, n-C18:1) | 1,2-Diacyl-sn-glycerol (dioctadec-11-enoyl, n-C18:1) [periplasm] → 1,2-Diacyl-sn-glycerol (dioctadec-11-enoyl, n-C18:1) [cytosol] | several | - | - | -
2-Acyl-sn-glycero-3-phosphoethanolamine (n-C14:0) transporter via facilitated diffusion (periplasm) | 2-Acyl-sn-glycero-3-phosphoethanolamine (n-C14:0) [periplasm] → 2-Acyl-sn-glycero-3-phosphoethanolamine (n-C14:0) [cytosol] | several | - | - | -
2-Acyl-sn-glycero-3-phosphoethanolamine (n-C14:1) transporter via facilitated diffusion (periplasm) | 2-Acyl-sn-glycero-3-phosphoethanolamine (n-C14:1) [periplasm] → 2-Acyl-sn-glycero-3-phosphoethanolamine (n-C14:1) [cytosol] | several | - | - | -
Na+/Acetate symport (periplasm) | Acetate [periplasm] + Sodium [periplasm] ⇌ Acetate [cytosol] + Sodium [cytosol] | several | - | WP_028839990.1 | -
Adenosine transport in via proton symport (periplasm) | Adenosine [periplasm] + H+ [periplasm] ⇌ Adenosine [cytosol] + H+ [cytosol] | several | - | WP_051246633.1 | -
Arginine/agmatine antiport (periplasm) | Agmatine [cytosol] + L-Arginine [periplasm] ⇌ L-Arginine [cytosol] + Agmatine [periplasm] | several | - | WP_083960911.1 | -
Arsenite transporter via sodium antiport (periplasm) | Arsenite [cytosol] + Sodium [periplasm] → Sodium [cytosol] + Arsenite [periplasm] | several | - | - | -
Arsenate reversible transport via symport (periplasm) | H+ [periplasm] + Arsenate [periplasm] ⇌ Arsenate [cytosol] + H+ [cytosol] | several | - | WP_028838925.1 | -
Aspartate transport via proton symport (2 H) (periplasm) | L-Aspartate [periplasm] + 2 H+ [periplasm] → L-Aspartate [cytosol] + 2 H+ [cytosol] | several | - | WP_028838887.1 | -
L-aspartate transport in via proton symport (periplasm) | L-Aspartate [periplasm] + H+ [periplasm] → L-Aspartate [cytosol] + H+ [cytosol] | several | - | WP_028838675.1 | -
Cadmium (Cd+2) transport out via proton antiport (periplasm) | Cadmium [cytosol] + H+ [periplasm] + Potassium [periplasm] → H+ [cytosol] + Potassium [cytosol] + Cadmium [periplasm] | several | - | (WP_028839820.1 and WP_083960924.1 and WP_083961155.1 and WP_083961159.1) or (WP_028840184.1 and WP_051247090.1 and WP_083961135.1 and WP_083961155.1) | -
L-Cysteinylglycine (Cys-Gly) transport via ABC system (periplasm) | ATP [cytosol] + H2O [cytosol] + Cys-Gly [periplasm] → ADP [cytosol] + Cys-Gly [cytosol] + H+ [cytosol] + Phosphate [cytosol] | several | - | - | -
CO2 transporter via diffusion (periplasm) | CO2 [periplasm] ⇌ CO2 [cytosol] | several | - | none (spontaneous) | -
Cobalt transport out via proton antiporter (periplasm) | Co2+ [cytosol] + H+ [periplasm] + Potassium [periplasm] → H+ [cytosol] + Potassium [cytosol] + Co2+ [periplasm] | several | - | (WP_028839820.1 and WP_083960924.1 and WP_083961155.1 and WP_083961159.1) or (WP_028840184.1 and WP_051247090.1 and WP_083961135.1 and WP_083961155.1) | -
L-cysteine export via facilitated transport | L-Cysteine [cytosol] → L-Cysteine [periplasm] | several | - | WP_028840354.1 | -
Cytidine transport in via proton symport (periplasm) | Cytidine [periplasm] + H+ [periplasm] ⇌ Cytidine [cytosol] + H+ [cytosol] | several | - | WP_051246633.1 | -
Deoxyadenosine transport in via proton symport (periplasm) | Deoxyadenosine [periplasm] + H+ [periplasm] → Deoxyadenosine [cytosol] + H+ [cytosol] | several | - | WP_051246633.1 | -
D-alanine transport in via proton symport (periplasm) | D-Alanine [periplasm] + H+ [periplasm] → D-Alanine [cytosol] + H+ [cytosol] | several | - | - | -
Deoxycytidine transport in via proton symport (periplasm) | Deoxycytidine [periplasm] + H+ [periplasm] → Deoxycytidine [cytosol] + H+ [cytosol] | several | - | WP_051246633.1 | -
Deoxyguanosine transport in via proton symport (periplasm) | Deoxyguanosine [periplasm] + H+ [periplasm] → Deoxyguanosine [cytosol] + H+ [cytosol] | several | - | WP_051246633.1 | -
Deoxyinosine transport in via proton symport (periplasm) | Deoxyinosine [periplasm] + H+ [periplasm] → Deoxyinosine [cytosol] + H+ [cytosol] | several | - | WP_051246633.1 | -
Deoxyuridine transport in via proton symport (periplasm) | Deoxyuridine [periplasm] + H+ [periplasm] → Deoxyuridine [cytosol] + H+ [cytosol] | several | - | WP_051246633.1 | -
Ethanol reversible transport via diffusion (periplasm) | Ethanol [periplasm] ⇌ Ethanol [cytosol] | several | - | none (spontaneous) | -
Fatty-acid--CoA ligase (isobutanoate transport via vectoral Co-A coupling) | ATP [cytosol] + CoA [cytosol] + H+ [periplasm] + Isobutyrate [periplasm] → AMP [cytosol] + H+ [cytosol] + Diphosphate [cytosol] + Isobutyryl-CoA [cytosol] | several | - | - | -
Iron (III) transport via ABC system (GTP) (periplasm) | GTP [cytosol] + H2O [cytosol] + Fe3+ [periplasm] → Fe3+ [cytosol] + GDP [cytosol] + H+ [cytosol] + Phosphate [cytosol] | several | - | WP_028838461.1 | -
Enterochelin transport (secretion) | Enterochelin [cytosol] + H+ [periplasm] → H+ [cytosol] + Enterochelin [periplasm] | several | - | - | -
Fumarate transport via proton symport (2 H) (periplasm) | Fumarate [periplasm] + 2 H+ [periplasm] → Fumarate [cytosol] + 2 H+ [cytosol] | several | - | WP_028838887.1 | -
D-glucuronate transport via proton symport, reversible (periplasm) | D-Glucuronate [periplasm] + H+ [periplasm] ⇌ D-Glucuronate [cytosol] + H+ [cytosol] | several | - | - | -
L-glutamate transport via proton symport, reversible (periplasm) | L-Glutamate [periplasm] + H+ [periplasm] ⇌ L-Glutamate [cytosol] + H+ [cytosol] | several | - | WP_028838675.1 | -
Na+/glutamate symport (periplasm) | L-Glutamate [periplasm] + Sodium [periplasm] → L-Glutamate [cytosol] + Sodium [cytosol] | several | - | WP_051247289.1 | -
Glycolate transport via proton symport, reversible (periplasm) | Glycolate [periplasm] + H+ [periplasm] ⇌ Glycolate [cytosol] + H+ [cytosol] | several | - | - | -
Glycolate transport via sodium symport (periplasm) | Glycolate [periplasm] + Sodium [periplasm] → Glycolate [cytosol] + Sodium [cytosol] | several | - | WP_028839990.1 | -
Guanosine transport in via proton symport (periplasm) | Guanosine [periplasm] + H+ [periplasm] → Guanosine [cytosol] + H+ [cytosol] | several | - | WP_051246633.1 | -
Glutathione export via ABC system (cytoplasm to periplasm) | ATP [cytosol] + Reduced glutathione [cytosol] + H2O [cytosol] → ADP [cytosol] + H+ [cytosol] + Phosphate [cytosol] + Reduced glutathione [periplasm] | several | - | - | -
H2O transport via diffusion (periplasm) | H2O [periplasm] ⇌ H2O [cytosol] | several | - | none (spontaneous) | -
Hexanoate transport via proton symport, reversible (periplasm) | H+ [periplasm] + Hexanoate (n-C6:0) [periplasm] ⇌ H+ [cytosol] + Hexanoate (n-C6:0) [cytosol] | several | - | - | -
Indole transport via proton symport, irreversible (periplasm) | H+ [cytosol] + Indole [cytosol] → H+ [periplasm] + Indole [periplasm] | several | - | WP_028838087.1 or (WP_028838087.1 and WP_028838088.1) or (WP_028838087.1 and WP_028838088.1 and WP_028839779.1) | -
Inosine transport in via proton symport (periplasm) | H+ [periplasm] + Inosine [periplasm] ⇌ H+ [cytosol] + Inosine [cytosol] | several | - | WP_051246633.1 | -
KDO(2)-lipid IV A transport via ABC system (periplasm) | ATP [cytosol] + H2O [cytosol] + KDO(2)-lipid IV(A) [cytosol] → ADP [cytosol] + H+ [cytosol] + Phosphate [cytosol] + KDO(2)-lipid IV(A) [periplasm] | several | - | WP_028838103.1 or WP_028839430.1 | -
Malate transport via proton symport (2 H) (periplasm) | 2 H+ [periplasm] + L-Malate [periplasm] → 2 H+ [cytosol] + L-Malate [cytosol] | several | - | WP_028838887.1 | -
Methanol reversible transport via diffusion (periplasm) | Methanol [periplasm] ⇌ Methanol [cytosol] | several | - | none (spontaneous) | -
Nickel transport out via antiport (periplasm) | Nickel [cytosol] + H+ [periplasm] + Potassium [periplasm] → H+ [cytosol] + Potassium [cytosol] + Nickel [periplasm] | several | - | (WP_028839820.1 and WP_083960924.1 and WP_083961155.1 and WP_083961159.1) or (WP_028840184.1 and WP_051247090.1 and WP_083961135.1 and WP_083961155.1) | -
Nitrate transport in via proton symport (periplasm) | H+ [periplasm] + Nitrate [periplasm] → H+ [cytosol] + Nitrate [cytosol] | several | - | WP_028839764.1 | -
Phosphatidate transport via ABC system (n-C12:0, periplasm) | ATP [cytosol] + H2O [cytosol] + 1,2-didodecanoyl-sn-glycerol 3-phosphate [cytosol] → ADP [cytosol] + H+ [cytosol] + Phosphate [cytosol] + 1,2-didodecanoyl-sn-glycerol 3-phosphate [periplasm] | several | - | WP_028838103.1 or WP_028839430.1 | -
Phosphatidate transport via ABC system (n-C14:0, periplasm) | ATP [cytosol] + H2O [cytosol] + 1,2-ditetradecanoyl-sn-glycerol 3-phosphate [cytosol] → ADP [cytosol] + H+ [cytosol] + Phosphate [cytosol] + 1,2-ditetradecanoyl-sn-glycerol 3-phosphate [periplasm] | several | - | WP_028838103.1 or WP_028839430.1 | -
Phosphatidate transport via ABC system (n-C14:1, periplasm) | ATP [cytosol] + H2O [cytosol] + 1,2-ditetradec-7-enoyl-sn-glycerol 3-phosphate [cytosol] → ADP [cytosol] + H+ [cytosol] + Phosphate [cytosol] + 1,2-ditetradec-7-enoyl-sn-glycerol 3-phosphate [periplasm] | several | - | WP_028838103.1 or WP_028839430.1 | -
Phosphatidate transport via ABC system (n-C16:0, periplasm) | ATP [cytosol] + H2O [cytosol] + 1,2-dihexadecanoyl-sn-glycerol 3-phosphate [cytosol] → ADP [cytosol] + H+ [cytosol] + Phosphate [cytosol] + 1,2-dihexadecanoyl-sn-glycerol 3-phosphate [periplasm] | several | - | WP_028838103.1 or WP_028839430.1 | -
Phosphatidate transport via ABC system (n-C16:1, periplasm) | ATP [cytosol] + H2O [cytosol] + 1,2-dihexadec-9-enoyl-sn-glycerol 3-phosphate [cytosol] → ADP [cytosol] + H+ [cytosol] + Phosphate [cytosol] + 1,2-dihexadec-9-enoyl-sn-glycerol 3-phosphate [periplasm] | several | - | WP_028838103.1 or WP_028839430.1 | -
Phosphatidate transport via ABC system (n-C18:0, periplasm) | ATP [cytosol] + H2O [cytosol] + 1,2-dioctadecanoyl-sn-glycerol 3-phosphate [cytosol] → ADP [cytosol] + H+ [cytosol] + Phosphate [cytosol] + 1,2-dioctadecanoyl-sn-glycerol 3-phosphate [periplasm] | several | - | WP_028838103.1 or WP_028839430.1 | -
Phosphatidate transport via ABC system (n-C18:1, periplasm) | ATP [cytosol] + H2O [cytosol] + 1,2-dioctadec-11-enoyl-sn-glycerol 3-phosphate [cytosol] → ADP [cytosol] + H+ [cytosol] + Phosphate [cytosol] + 1,2-dioctadec-11-enoyl-sn-glycerol 3-phosphate [periplasm] | several | - | WP_028838103.1 or WP_028839430.1 | -
Phenylacetic acid transport via sodium symport MSF | Sodium [periplasm] + Phenylacetic acid [periplasm] ⇌ Sodium [cytosol] + Phenylacetic acid [cytosol] | several | - | WP_028839990.1 | -
Phosphatidylethanolamine transport via ABC system (n-C12:0, periplasm) | ATP [cytosol] + H2O [cytosol] + Phosphatidylethanolamine (didodecanoyl, n-C12:0) [cytosol] → ADP [cytosol] + H+ [cytosol] + Phosphate [cytosol] + Phosphatidylethanolamine (didodecanoyl, n-C12:0) [periplasm] | several | - | WP_028838103.1 or WP_028839430.1 | -
Phosphatidylethanolamine transport via ABC system (n-C14:0, periplasm) | ATP [cytosol] + H2O [cytosol] + Phosphatidylethanolamine (ditetradecanoyl, n-C14:0) [cytosol] → ADP [cytosol] + H+ [cytosol] + Phosphate [cytosol] + Phosphatidylethanolamine (ditetradecanoyl, n-C14:0) [periplasm] | several | - | WP_028838103.1 or WP_028839430.1 | -
Phosphatidylethanolamine transport via ABC system (n-C14:1, periplasm) | ATP [cytosol] + H2O [cytosol] + Phosphatidylethanolamine (ditetradec-7-enoyl, n-C14:1) [cytosol] → ADP [cytosol] + H+ [cytosol] + Phosphate [cytosol] + Phosphatidylethanolamine (ditetradec-7-enoyl, n-C14:1) [periplasm] | several | - | WP_028838103.1 or WP_028839430.1 | -
Phosphatidylethanolamine transport via ABC system (n-C16:0, periplasm) | ATP [cytosol] + H2O [cytosol] + Phosphatidylethanolamine (dihexadecanoyl, n-C16:0) [cytosol] → ADP [cytosol] + H+ [cytosol] + Phosphate [cytosol] + Phosphatidylethanolamine (dihexadecanoyl, n-C16:0) [periplasm] | several | - | WP_028838103.1 or WP_028839430.1 | -
Phosphatidylethanolamine transport via ABC system (n-C16:1, periplasm) | ATP [cytosol] + H2O [cytosol] + Phosphatidylethanolamine (dihexadec-9enoyl, n-C16:1) [cytosol] → ADP [cytosol] + H+ [cytosol] + Phosphate [cytosol] + Phosphatidylethanolamine (dihexadec-9enoyl, n-C16:1) [periplasm] | several | - | WP_028838103.1 or WP_028839430.1 | -
Phosphatidylethanolamine transport via ABC system (n-C18:0, periplasm) | ATP [cytosol] + H2O [cytosol] + Phosphatidylethanolamine (dioctadecanoyl, n-C18:0) [cytosol] → ADP [cytosol] + H+ [cytosol] + Phosphate [cytosol] + Phosphatidylethanolamine (dioctadecanoyl, n-C18:0) [periplasm] | several | - | WP_028838103.1 or WP_028839430.1 | -
Phosphatidylethanolamine transport via ABC system (n-C18:1, periplasm) | ATP [cytosol] + H2O [cytosol] + Phosphatidylethanolamine (dioctadec-11-enoyl, n-C18:1) [cytosol] → ADP [cytosol] + H+ [cytosol] + Phosphate [cytosol] + Phosphatidylethanolamine (dioctadec-11-enoyl, n-C18:1) [periplasm] | several | - | WP_028838103.1 or WP_028839430.1 | -
Phosphatidylglycerol transport via ABC system (n-C12:0, periplasm) | ATP [cytosol] + H2O [cytosol] + Phosphatidylglycerol (didodecanoyl, n-C12:0) [cytosol] → ADP [cytosol] + H+ [cytosol] + Phosphate [cytosol] + Phosphatidylglycerol (didodecanoyl, n-C12:0) [periplasm] | several | - | WP_028838103.1 or WP_028839430.1 | -
Phosphatidylglycerol transport via ABC system (n-C14:0, periplasm) | ATP [cytosol] + H2O [cytosol] + Phosphatidylglycerol (ditetradecanoyl, n-C14:0) [cytosol] → ADP [cytosol] + H+ [cytosol] + Phosphate [cytosol] + Phosphatidylglycerol (ditetradecanoyl, n-C14:0) [periplasm] | several | - | WP_028838103.1 or WP_028839430.1 | -
Phosphatidylglycerol transport via ABC system (n-C14:1, periplasm) | ATP [cytosol] + H2O [cytosol] + Phosphatidylglycerol (ditetradec-7-enoyl, n-C14:1) [cytosol] → ADP [cytosol] + H+ [cytosol] + Phosphate [cytosol] + Phosphatidylglycerol (ditetradec-7-enoyl, n-C14:1) [periplasm] | several | - | WP_028838103.1 or WP_028839430.1 | -
Phosphatidylglycerol transport via ABC system (n-C16:0, periplasm) | ATP [cytosol] + H2O [cytosol] + Phosphatidylglycerol (dihexadecanoyl, n-C16:0) [cytosol] → ADP [cytosol] + H+ [cytosol] + Phosphate [cytosol] + Phosphatidylglycerol (dihexadecanoyl, n-C16:0) [periplasm] | several | - | WP_028838103.1 or WP_028839430.1 | -
Phosphatidylglycerol transport via ABC system (n-C16:1, periplasm) | ATP [cytosol] + H2O [cytosol] + Phosphatidylglycerol (dihexadec-9-enoyl, n-C16:1) [cytosol] → ADP [cytosol] + H+ [cytosol] + Phosphate [cytosol] + Phosphatidylglycerol (dihexadec-9-enoyl, n-C16:1) [periplasm] | several | - | WP_028838103.1 or WP_028839430.1 | -
Phosphatidylglycerol transport via ABC system (n-C18:0, periplasm) | ATP [cytosol] + H2O [cytosol] + Phosphatidylglycerol (dioctadecanoyl, n-C18:0) [cytosol] → ADP [cytosol] + H+ [cytosol] + Phosphate [cytosol] + Phosphatidylglycerol (dioctadecanoyl, n-C18:0) [periplasm] | several | - | WP_028838103.1 or WP_028839430.1 | -
Phosphatidylglycerol transport via ABC system (n-C18:1, periplasm) | ATP [cytosol] + H2O [cytosol] + Phosphatidylglycerol (dioctadec-11-enoyl, n-C18:1) [cytosol] → ADP [cytosol] + H+ [cytosol] + Phosphate [cytosol] + Phosphatidylglycerol (dioctadec-11-enoyl, n-C18:1) [periplasm] | several | - | WP_028838103.1 or WP_028839430.1 | -
Phosphatidylglycerophosphate transport via ABC system (n-C12:0, periplasm) | ATP [cytosol] + H2O [cytosol] + Phosphatidylglycerophosphate (didodecanoyl, n-C12:0) [cytosol] → ADP [cytosol] + H+ [cytosol] + Phosphate [cytosol] + Phosphatidylglycerophosphate (didodecanoyl, n-C12:0) [periplasm] | several | - | WP_028838103.1 or WP_028839430.1 | -
Phosphatidylglycerophosphate transport via ABC system (n-C14:0, periplasm) | ATP [cytosol] + H2O [cytosol] + Phosphatidylglycerophosphate (ditetradecanoyl, n-C14:0) [cytosol] → ADP [cytosol] + H+ [cytosol] + Phosphate [cytosol] + Phosphatidylglycerophosphate (ditetradecanoyl, n-C14:0) [periplasm] | several | - | WP_028838103.1 or WP_028839430.1 | -
Phosphatidylglycerophosphate transport via ABC system (n-C14:1, periplasm) | ATP [cytosol] + H2O [cytosol] + Phosphatidylglycerophosphate (ditetradec-7-enoyl, n-C14:1) [cytosol] → ADP [cytosol] + H+ [cytosol] + Phosphate [cytosol] + Phosphatidylglycerophosphate (ditetradec-7-enoyl, n-C14:1) [periplasm] | several | - | WP_028838103.1 or WP_028839430.1 | -
Phosphatidylglycerophosphate transport via ABC system (n-C16:0, periplasm) | ATP [cytosol] + H2O [cytosol] + Phosphatidylglycerophosphate (dihexadecanoyl, n-C16:0) [cytosol] → ADP [cytosol] + H+ [cytosol] + Phosphate [cytosol] + Phosphatidylglycerophosphate (dihexadecanoyl, n-C16:0) [periplasm] | several | - | WP_028838103.1 or WP_028839430.1 | -
Phosphatidylglycerophosphate transport via ABC system (n-C16:1, periplasm) | ATP [cytosol] + H2O [cytosol] + Phosphatidylglycerophosphate (dihexadec-9-enoyl, n-C16:1) [cytosol] → ADP [cytosol] + H+ [cytosol] + Phosphate [cytosol] + Phosphatidylglycerophosphate (dihexadec-9-enoyl, n-C16:1) [periplasm] | several | - | WP_028838103.1 or WP_028839430.1 | -
Phosphatidylglycerophosphate transport via ABC system (n-C18:0, periplasm) | ATP [cytosol] + H2O [cytosol] + Phosphatidylglycerophosphate (dioctadecanoyl, n-C18:0) [cytosol] → ADP [cytosol] + H+ [cytosol] + Phosphate [cytosol] + Phosphatidylglycerophosphate (dioctadecanoyl, n-C18:0) [periplasm] | several | - | WP_028838103.1 or WP_028839430.1 | -
Phosphatidylglycerophosphate transport via ABC system (n-C18:1, periplasm) | ATP [cytosol] + H2O [cytosol] + Phosphatidylglycerophosphate (dioctadec-11-enoyl, n-C18:1) [cytosol] → ADP [cytosol] + H+ [cytosol] + Phosphate [cytosol] + Phosphatidylglycerophosphate (dioctadec-11-enoyl, n-C18:1) [periplasm] | several | - | WP_028838103.1 or WP_028839430.1 | -
Inorganic diphosphatase (one proton translocation) (periplasm) | H2O [cytosol] + Diphosphate [cytosol] → 2 Phosphate [cytosol] + H+ [periplasm] | several | 3.6.1.1 | WP_083961042.1 | -
Na+/Propionate symporter (periplasm) | Sodium [periplasm] + Propionate (n-C3:0) [periplasm] → Sodium [cytosol] + Propionate (n-C3:0) [cytosol] | several | - | WP_028838469.1 | -
Na+/Proline-L symporter (periplasm) | Sodium [periplasm] + L-Proline [periplasm] → Sodium [cytosol] + L-Proline [cytosol] | several | - | WP_028838469.1 | -
D-ribose transport via ABC system (periplasm) | ATP [cytosol] + H2O [cytosol] + D-Ribose [periplasm] → ADP [cytosol] + H+ [cytosol] + Phosphate [cytosol] + D-Ribose [cytosol] | several | 3.6.3.17 | WP_028838451.1 | -
Sulfite transport via ABC system (periplasm) | ATP [cytosol] + H2O [cytosol] + Sulfite [periplasm] → ADP [cytosol] + H+ [cytosol] + Phosphate [cytosol] + Sulfite [cytosol] | several | - | - | -
D Tartrate facilitated transport periplasm | D-tartrate [periplasm] ⇌ D-tartrate [cytosol] | several | - | - | -
Thymidine transport in via proton symport (periplasm) | H+ [periplasm] + Thymidine [periplasm] ⇌ H+ [cytosol] + Thymidine [cytosol] | several | - | WP_051246633.1 | -
UHBZ1t LPAREN pp RPAREN | H+ [periplasm] + 4-Hydroxybenzoate [periplasm] ⇌ 4-Hydroxybenzoate [cytosol] + H+ [cytosol] | several | - | - | -
Uridine transport in via proton symport (periplasm) | H+ [periplasm] + Uridine [periplasm] ⇌ H+ [cytosol] + Uridine [cytosol] | several | - | WP_051246633.1 | -
Xanthosine transport via proton symport (periplasm) | H+ [periplasm] + Xanthosine [periplasm] ⇌ H+ [cytosol] + Xanthosine [cytosol] | several | - | WP_051246633.1 | -
Zinc transport out via antiport (periplasm) | Zinc [cytosol] + H+ [periplasm] + Potassium [periplasm] → H+ [cytosol] + Potassium [cytosol] + Zinc [periplasm] | several | - | (WP_028839820.1 and WP_083960924.1 and WP_083961155.1 and WP_083961159.1) or (WP_028840184.1 and WP_051247090.1 and WP_083961135.1 and WP_083961155.1) | -
Iron (II) transport via ABC system (GTP) (periplasm) | GTP [cytosol] + H2O [cytosol] + Fe2+ [periplasm] → Fe2+ [cytosol] + GDP [cytosol] + H+ [cytosol] + Phosphate [cytosol] | several | - | WP_028838461.1 | -
Iron(II) transport out via antiport (periplasm) | Fe2+ [cytosol] + H+ [periplasm] + Potassium [periplasm] → H+ [cytosol] + Potassium [cytosol] + Fe2+ [periplasm] | several | - | (WP_028839820.1 and WP_083960924.1 and WP_083961155.1 and WP_083961159.1) or (WP_028840184.1 and WP_051247090.1 and WP_083961135.1 and WP_083961155.1) | -
Succinate transport via proton symport (2 H) (periplasm) | 2 H+ [periplasm] + Succinate [periplasm] → 2 H+ [cytosol] + Succinate [cytosol] | several | - | WP_028838887.1 | -
Succinate transport out via proton antiport (periplasm) | Succinate [cytosol] + H+ [periplasm] → H+ [cytosol] + Succinate [periplasm] | several | - | - | -